Organism: Streptomyces bathyalis. Proteins placed by automatic annotation (unreviewed entries).

Sub-pathway: chorismate from D-erythrose 4-phosphate and phosphoenolpyruvate
Step 1 of 7: 3-deoxy-7-phosphoheptulonate synthase (EC 2.5.1.54). Genes: G4Z16_14240 (A0A7T1TCZ2), G4Z16_26060 (A0A7T1WU59)
  D-erythrose 4-phosphate + phosphoenolpyruvate + H2O = 7-phospho-2-dehydro-3-deoxy-D-arabino-heptonate + phosphate [RHEA:14717]
Step 2 of 7: 3-dehydroquinate synthase (EC 4.2.3.4). Genes: aroB (G4Z16_29440, A0A7T1TDV9)
  7-phospho-2-dehydro-3-deoxy-D-arabino-heptonate = 3-dehydroquinate + phosphate [RHEA:21968]
Step 3 of 7: 3-dehydroquinate dehydratase (EC 4.2.1.10). Genes: aroQ (G4Z16_02750, A0A7T1T363)
  3-dehydroquinate = 3-dehydroshikimate + H2O [RHEA:21096]
Step 5 of 7: shikimate kinase (EC 2.7.1.71). Genes: aroK (G4Z16_29435, A0A7T1TBF1)
  shikimate + ATP = 3-phosphoshikimate + ADP + H(+) [RHEA:13121]
Step 6 of 7: 3-phosphoshikimate 1-carboxyvinyltransferase (EC 2.5.1.19). Genes: aroA (G4Z16_10030, A0A7T1T5B0)
  3-phosphoshikimate + phosphoenolpyruvate = 5-O-(1-carboxyvinyl)-3-phosphoshikimate + phosphate [RHEA:21256]
Step 7 of 7: chorismate synthase (EC 4.2.3.5). Genes: aroC (G4Z16_29430, A0A7T1TBB9)
  5-O-(1-carboxyvinyl)-3-phosphoshikimate = chorismate + phosphate [RHEA:21020]

Pathway: chorismate biosynthesis (metabolic intermediate biosynthesis) in Streptomyces bathyalis.
